A KEGG organism pathway
Organism: Allobrachymonas wangyanguii (Prokaryotes > Bacteria > Betaproteobacteria > Allobrachymonas)
Projected from a reference pathway through KEGG orthologs, so not all of it need apply to this organism.
Only part of this genome's gene assignments is listed here.

[Reactions]
Phenylacetic acid => Phenylacetyl-CoA. ATP + Phenylacetic acid + CoA <=> AMP + Diphosphate + Phenylacetyl-CoA (R02539, EC 6.2.1.30). Catalysed by phenylacetate-CoA ligase: paaK (ACI3EV_01350).
Phenylacetyl-CoA => 2-(1,2-Epoxy-1,2-dihydrophenyl)acetyl-CoA. Phenylacetyl-CoA + Oxygen + NADPH + H+ <=> 2-(1,2-Epoxy-1,2-dihydrophenyl)acetyl-CoA + H2O + NADP+ (R09838, EC 1.14.13.149). Catalysed by ring-1,2-phenylacetyl-CoA epoxidase subunit PaaA: paaA (ACI3EV_01365); ring-1,2-phenylacetyl-CoA epoxidase subunit PaaB: paaB (ACI3EV_01370); ring-1,2-phenylacetyl-CoA epoxidase subunit PaaC: paaC (ACI3EV_01375); ring-1,2-phenylacetyl-CoA epoxidase subunit PaaD: paaD (ACI3EV_01380); ring-1,2-phenylacetyl-CoA epoxidase subunit PaaE: paaE (ACI3EV_01385).
Phenylpyruvate <=> L-Phenylalanine. L-Phenylalanine + 2-Oxoglutarate <=> Phenylpyruvate + L-Glutamate (R00694, EC 2.6.1.57, 2.6.1.9). Catalysed by histidinol-phosphate aminotransferase: hisC (ACI3EV_05780); aromatic-amino-acid transaminase: ACI3EV_07435.

The pathway described above: Phenylalanine metabolism - Allobrachymonas wangyanguii
KEGG pathway bwn00360
Class: Metabolism > Amino acid metabolism
